Tetrahydrofolate biosynthesis in Pedobacter ginsengisoli

Class: Cofactor biosynthesis. Proteins placed by automatic annotation (unreviewed entries).

Sub-pathway: 5,6,7,8-tetrahydrofolate from 7,8-dihydrofolate
Step 1 of 1: dihydrofolate reductase (EC 1.5.1.3). Genes: CPT03_01480 (A0A2D1U0U7)
  (6S)-5,6,7,8-tetrahydrofolate + NADP(+) = 7,8-dihydrofolate + NADPH + H(+) [RHEA:15009]

Not placed at a step:
Other members. Genes: folK (CPT03_11595, A0A2D1UC88)
